EMBL GEMs Pelagibacterium luteolum CGMCC 1 10267, a genome-scale metabolic model of Pelagibacterium luteolum CGMCC 1 10267: subsystems with one or two reactions
The model file names no subsystems; reactions are grouped by the subsystem or pathway that their identifiers have in BiGG, VMH, KEGG or MetaCyc, so a group may be only a fragment of its pathway.

Benzoate degradation
- Coenzyme A + 3-Oxoadipyl-CoA => Acetyl-CoA + Succinyl-CoA in the cytosol. 3-oxoadipyl-CoA thiolase (EC 2.3.1.174), encoded by WP_090594683.1 or WP_090597493.1.

Urea cycle and metabolism of amino groups
- 4-Aminobutanal + H2O + Nicotinamide adenine dinucleotide phosphate => 4-Aminobutanoate + 2 H+ + Nicotinamide adenine dinucleotide phosphate - reduced in the cytosol. 4-Aminobutyraldehyde:NAD+ oxidoreductase (EC 1.2.1.3), encoded by WP_090597854.1.

Nucleotide Metabolism
- AMP + Inorganic triphosphate <=> ADP + Diphosphate in the cytosol. Adenylate kinase (Inorganic triphosphate) (EC 2.7.4.3), encoded by WP_090597256.1.
- ATP + Ammonium + UTP => ADP + CTP + 2 H+ + Phosphate in the cytosol. CTP synthase  NH3 (EC 6.3.4.2), encoded by WP_090597119.1.

Nucleotides
- DAMP + DATP <=> 2 DADP in the cytosol. Adenylate kinase (d form), encoded by WP_090597256.1.
- ATP + H+ + Sulfate => Adenosine 5'-phosphosulfate + Diphosphate in the cytosol. Sulfate adenylyltransferase (EC 2.7.7.4), encoded by WP_090596339.1 and WP_090596342.1.

Coenzymes and prosthetic groups
- 5-amino-1-(5-phospho-D-ribosyl)imidazole + H2O => 4-Amino-5-hydroxymethyl-2-methylpyrimidine + Glycolaldehyde + 0.5 O2 + Phosphate in the cytosol. 4 amino 5 hydroxymethyl 2 methylpyrimidine synthetase, encoded by WP_090596237.1.

Purine metabolism (De novo)
- 5-amino-1-(5-phospho-D-ribosyl)imidazole + ATP + CO2 + H2O => 5-amino-1-(5-phospho-D-ribosyl)imidazole-4-carboxylate + ADP + 2 H+ + Phosphate in the cytosol. Phosphoribosylaminoimidazole carboxylase  ATP dependent, encoded by WP_090596998.1 and WP_090597000.1.

1 2 Propanediol Catabolism
- H+ + Nicotinamide adenine dinucleotide - reduced + Propanal <=> Nicotinamide adenine dinucleotide + 1-Propanol in the cytosol. Alcohol dehydrogenase Propanal (EC 1.1.1.202), no gene assigned.

Redox Metabolism
- Formaldehyde + H2O + Nicotinamide adenine dinucleotide => Formate + 2 H+ + Nicotinamide adenine dinucleotide - reduced in the cytosol. Aldehyde dehydrogenase  formaldehyde  NAD (EC 1.2.1.46), encoded by WP_090595423.1.

Ubiquinone Biosynthesis
- 2-Demethylmenaquinone 8 + S-Adenosyl-L-methionine + H+ => S-Adenosyl-L-homocysteine + Menaquinol 8 in the cytosol. S-adenosylmethione:2-demthylmenaquinone methyltransferase (menaquinone 8), no gene assigned.

beta-Alanine metabolism
- Beta-Alanine + Pyruvate <=> L-Alanine + Malonate semialdehyde in the cytosol. B alanine pyruvate aminotransferase (EC 2.6.1.18), no gene assigned.

ATP-driven transport
- ATP [cytosol] + H2O [cytosol] + L-Arginine [extracellular space] => ADP [cytosol] + L-Arginine [cytosol] + H+ [cytosol] + Phosphate [cytosol]. L-arginine transport via ABC system (EC 3.6.3.21), encoded by (WP_090590212.1 and WP_090590225.1 and WP_090597498.1) or (WP_090594543.1 and WP_090594546.1 and WP_090594549.1 and WP_090594552.1).
- ATP [cytosol] + H2O [cytosol] + L-Lysine [extracellular space] => ADP [cytosol] + H+ [cytosol] + L-Lysine [cytosol] + Phosphate [cytosol]. L-lysine transport via ABC system (EC 3.6.3.21), encoded by WP_090594543.1 and WP_090594546.1 and WP_090594549.1 and WP_090594552.1.

Glycine, serine and threonine metabolism
- Betaine aldehyde + H2O + Nicotinamide adenine dinucleotide => Glycine betaine + 2 H+ + Nicotinamide adenine dinucleotide - reduced in the cytosol. Betaine-aldehyde dehydrogenase (EC 1.2.1.8), encoded by WP_090591808.1 or WP_090591873.1 or WP_090597310.1.
- Hydrogen sulfide + L-Serine => L-Cysteine + H2O in the cytosol. L-cysteine (EC 4.2.1.22), encoded by WP_090594219.1.

Alternate Carbon and Nitrogen source, Amines and Polyamines Metabolism
- Betaine aldehyde + H2O + Nicotinamide adenine dinucleotide phosphate => Glycine betaine + 2 H+ + Nicotinamide adenine dinucleotide phosphate - reduced in the cytosol. Betaine-aldehyde dehydrogenase (EC 1.2.1.8), encoded by WP_090591873.1 or WP_090597310.1.

Starch and sucrose metabolism
- H2O + Cellobiose => 2 D-Glucose in the cytosol. Beta-glucosidase (EC 3.2.1.74), encoded by WP_090599265.1.
- H2O + Maltose => 2 D-Glucose in the cytosol. Alpha glucosidase (EC 3.2.1.20), encoded by WP_090593513.1.

Butanoate metabolism
- Nicotinamide adenine dinucleotide + R R 2 3 Butanediol <=> H+ + Nicotinamide adenine dinucleotide - reduced + R Acetoin in the cytosol. R R  butanediol dehydrogenase (EC 1.1.1.4), encoded by WP_090591734.1 or WP_090595176.1.
- CO2 + H2O <=> H+ + Bicarbonate in the cytosol. HCO3 equilibration reaction (EC 4.2.1.1), encoded by WP_088440517.1 or WP_090590577.1 (can also be spontaneous).

Cellulose Metabolism
- 2 H2O + Cellulose (n=6 repeating units) => 3 Cellobiose in the cytosol. Celluase, no gene assigned.

Other Amino Acid Metabolism
- Choline + Nicotinamide adenine dinucleotide => Betaine aldehyde + H+ + Nicotinamide adenine dinucleotide - reduced in the cytosol. Choline dehydrogenase (EC 1.1.1.1), encoded by WP_090599311.1.

Riboflavin metabolism
- GTP + 3 H2O => Formate + 2 H+ + Diphosphate + 2 5 Diamino 6 hydroxy 4 5 phosphoribosylamino pyrimidine in the cytosol. GTP cyclohydrolase II, encoded by WP_090593700.1.
- H+ + H2O + 2 5 Diamino 6 hydroxy 4 5 phosphoribosylamino pyrimidine => 5-Amino-6-(5'-phosphoribosylamino)uracil + Ammonium in the cytosol. Diaminohydroxyphosphoribosylaminopyrimidine deaminase, encoded by WP_090596563.1.

Valine, leucine and isoleucine degradation
- H2O + 2-Methylprop-2-enoyl-CoA => (S)-3-Hydroxyisobutyryl-CoA in the cytosol. 3-hydroxyacyl-CoA dehydratase (3-hydroxyisobutyryl-CoA) (mitochondria) (EC 4.2.1.17), no gene assigned.

Methane metabolism
- Formate + Nicotinamide adenine dinucleotide => CO2 + Nicotinamide adenine dinucleotide - reduced in the cytosol. Formate dehydrogenase (EC 1.2.1.2), encoded by WP_090599883.1 and WP_090599887.1.

Energy Metabolism
- 2 Fe3+ [extracellular space] + Ubiquinol [cytosol] => 2 Fe2+ [extracellular space] + 2 H+ [extracellular space] + Ubiquinone [cytosol]. Quinon:iron(III) oxidoreductase, no gene assigned.
- Flavin adenine dinucleotide reduced + Ubiquinone => Flavin adenine dinucleotide oxidized + Ubiquinol in the cytosol. Succinate dehydrogenase cytochrome b, encoded by WP_090590204.1.

Putative Transporters
- D-Glucarate [extracellular space] + H+ [extracellular space] <=> D-Glucarate [cytosol] + H+ [cytosol]. D-glucarate transport via proton symport, reversible, no gene assigned.
- 4-Aminobutanoate [cytosol] + L-Glutamate [extracellular space] <=> L-Glutamate [cytosol] + 4-Aminobutanoate [extracellular space]. 4-aminobutyrate/glutamate antiport, no gene assigned.

Glucan Metabolism
- 3 H2O + Beta-1,3/1,4-glucan (Barley, n=4, Glc beta1->3,4 Glc) => 4 D-Glucose in the cytosol. Glucan hydrolysis by beta-1,4- and beta-1,3 glucosidase, encoded by WP_090599265.1.
- 5 H2O + Beta-1,3/1,4-glucan (Barley, n=6, Glc beta1->3,4 Glc) => 6 D-Glucose in the cytosol. Glucan hydrolysis by beta-1,4- and beta-1,3 glucosidase, encoded by WP_090599265.1.

Glyoxylate Metabolism
- Glyoxylate + H+ + Nicotinamide adenine dinucleotide - reduced => Glycolate + Nicotinamide adenine dinucleotide in the cytosol. Glycolate dehydrogenase (NAD) (EC 1.1.1.79), encoded by WP_090595477.1.
- Glyoxylate + H+ + Nicotinamide adenine dinucleotide phosphate - reduced => Glycolate + Nicotinamide adenine dinucleotide phosphate in the cytosol. Glycolate dehydrogenase (NADP) (EC 1.1.1.79), encoded by WP_090595477.1.

Calvin cycle/Pentose phosphate pathway
- (R)-S-Lactoylglutathione <=> Reduced glutathione + Methylglyoxal in the cytosol. Glyoxalase I; Ni-dependent (EC 4.4.1.5), encoded by WP_090600287.1.

Purine metabolism
- Guanosine + H2O => Guanine + D-Ribose in the cytosol. Gnnuc (EC 3.2.2.8), encoded by WP_090594893.1.

Citrate cycle (TCA cycle)
- Isocitrate + Nicotinamide adenine dinucleotide <=> 2-Oxoglutarate + CO2 + Nicotinamide adenine dinucleotide - reduced in the cytosol. Isocitrate dehydrogenase (NAD) (EC 1.1.1.41), encoded by WP_090599533.1.

Channel-type facilitator
- Potassium [cytosol] + H+ [extracellular space] => H+ [cytosol] + Potassium [extracellular space]. Potassium transport out via proton antiport, encoded by WP_090592209.1 or WP_090592230.1 or WP_090593122.1 or WP_090593130.1 or WP_090593132.1 or WP_090593171.1.

Laminarine Metabolism
- H2O + Laminaribiose => 2 D-Glucose in the cytosol. Laminaribiase, encoded by WP_090599265.1.

Fructose and mannose metabolism
- GTP + H+ + D-Mannose 1-phosphate => GDP-D-mannose + Diphosphate in the cytosol. Mannose 1 phosphate guanylyltransferase (EC 2.7.7.13), encoded by WP_090591462.1.
- Nicotinamide adenine dinucleotide + D-Sorbitol => D-Fructose + H+ + Nicotinamide adenine dinucleotide - reduced in the cytosol. D sorbitol dehydrogenase  D fructose producing (EC 1.1.1.15), encoded by WP_090591734.1 or WP_090599900.1.

Inositol phosphate metabolism
- D-Glucose 6-phosphate => 1D-myo-Inositol 1-phosphate in the cytosol. Myo Inositol 1 phosphate synthase (EC 5.5.1.4), no gene assigned.

Sugar Metabolism
- Maltoheptaose => Maltooligosyltrehalose in the cytosol. MOTS, encoded by WP_090592324.1.
- H2O + Maltooligosyltrehalose => Maltopentaose + Trehalose in the cytosol. MOTH, encoded by WP_090592328.1.

Other
- H+ + Ammonia <=> Ammonium in the cytosol. Ammomnium proton dissociation, spontaneous (no gene).

Biomass and maintenance functions
- ATP + H2O => ADP + H+ + Phosphate in the cytosol. Nucleoside-triphosphatase (ATP) (EC 3.6.4.9), encoded by WP_090591050.1 or WP_090596906.1 or WP_090598859.1.
- ATP + H2O => ADP + H+ + Phosphate in the cytosol. ATP maintenance requirement (EC 3.6.1.15, 3.6.1.3, 3.6.1.5), spontaneous (no gene).

Nitrite metabolism
- Nitrate + Reduced thioredoxin => H2O + Nitrite + Oxidized thioredoxin in the cytosol. NTRARz, no gene assigned.

ORN transport
- ATP [cytosol] + H2O [cytosol] + Ornithine [extracellular space] => ADP [cytosol] + H+ [cytosol] + Ornithine [cytosol] + Phosphate [cytosol]. Ornithine transport via ABC system (EC 3.6.3.21), encoded by WP_090594543.1 and WP_090594546.1 and WP_090594549.1 and WP_090594552.1.

Respiration
- ATP + Diphosphate => ADP + Inorganic triphosphate in the cytosol. Polyphosphate kinase, encoded by WP_090597186.1 or WP_090597469.1.
- ATP + Phosphate => ADP + Diphosphate in the cytosol. Polyphosphate kinase, encoded by WP_090597469.1.

Vitamin B6 metabolism
- O2 + Pyridoxine => Hydrogen peroxide + Pyridoxal in the cytosol. Pyridoxine oxidase (EC 1.4.3.5), encoded by WP_090593207.1 or WP_090596045.1.

Pyridoxine Metabolism
- 2 Hydrogen peroxide + Pyridoxamine => 2 H2O + Ammonium + 0.5 O2 + Pyridoxal in the cytosol. Pyridoxal oxidase (EC 1.4.3.5), encoded by WP_090593207.1.

Raffinose Metabolism
- H2O + Raffinose => D-Fructose + Melibiose in the cytosol. Raffinose hydrolyzing enzyme (EC 3.2.1.26), encoded by WP_090592803.1.

Pentose and glucuronate interconversions
- ATP + D-Ribulose => ADP + H+ + D-Ribulose 5-phosphate in the cytosol. RBK Dr (EC 2.7.1.16, 2.7.1.47), encoded by WP_090595256.1.

Secondary transporters
- H+ [extracellular space] + D-Sorbitol [extracellular space] => H+ [cytosol] + D-Sorbitol [cytosol]. D sorbitol transport in via proton symport, no gene assigned.

Oxidoreduction of electron transfer metabolites
- H+ + Nicotinamide adenine dinucleotide phosphate - reduced + Succinyl-CoA <=> Coenzyme A + Nicotinamide adenine dinucleotide phosphate + Succinic semialdehyde in the cytosol. Succinyl-coA reductase (NADPH) (EC 1.2.1.76), encoded by WP_090596874.1.

SUCC transport
- ATP [cytosol] + H2O [cytosol] + Succinate [extracellular space] => ADP [cytosol] + H+ [cytosol] + Phosphate [cytosol] + Succinate [cytosol]. Succinate transport via ABC system, encoded by WP_090594912.1.

Cofactor and Prosthetic Group Metabolism
- Hydrogen peroxide + Reduced thioredoxin => 2 H2O + Oxidized thioredoxin in the cytosol. Hydrogen peroxide reductase (thioredoxin) (EC 1.11.1.16), encoded by WP_090591474.1 and WP_090596143.1.

Thiamine metabolism
- H2O + Thiamin => 4-Amino-5-hydroxymethyl-2-methylpyrimidine + 4-Methyl-5-(2-hydroxyethyl)-thiazole + H+ in the cytosol. Thiaminase (EC 3.5.99.2), encoded by WP_090599346.1.

Tryptophan metabolism
- 2-Oxoglutarate + L-Tryptophan <=> L-Glutamate + Indolepyruvate in the cytosol. Tryptophan transaminase (EC 2.6.1.27), encoded by WP_090595553.1 or WP_090596802.1.

UREA CYCLE
- 2 H+ + H2O + Urea => CO2 + 2 Ammonium in the cytosol. Urease (EC 3.5.1.5), encoded by WP_090591557.1 and WP_090591569.1 and WP_090592117.1.

Transport, ABC system
- ATP [cytosol] + H2O [cytosol] + Urea [periplasm] => ADP [cytosol] + H+ [cytosol] + Phosphate [cytosol] + Urea [cytosol]. Urea transport via ABC system (periplasm), encoded by WP_090589642.1 and WP_090591577.1 and WP_090591581.1 and WP_090591584.1 and WP_090592121.1.